Organism: Comamonas thiooxydans CNB-1, genome GCF_000093145.3 (Betaproteobacteria); 9 of 12 orthologous groups of one pathway present.

- AtpA, FoF1-type ATP synthase, alpha subunit (COG0056; EC 7.1.2.2): CTCNB1_RS01655 (WP_003065402.1, 519 aa)
- AtpD, FoF1-type ATP synthase, beta subunit (COG0055; EC 7.1.2.2): CTCNB1_RS01665 (WP_003065399.1, 469 aa)
- AtpG, FoF1-type ATP synthase, gamma subunit (COG0224; EC 7.1.2.2): CTCNB1_RS01660 (WP_012836776.1, 288 aa)
- AtpH, FoF1-type ATP synthase, delta subunit (COG0712; EC 7.1.2.2): CTCNB1_RS01650 (WP_003065404.1, 179 aa)
- AtpC, FoF1-type ATP synthase, epsilon subunit (COG0355; EC 7.1.2.2): CTCNB1_RS01670 (WP_003059364.1, 138 aa)
- AtpB, FoF1-type ATP synthase, membrane subunit a (COG0356; EC 7.1.2.2): CTCNB1_RS01635 (WP_003065408.1, 287 aa)
- AtpF, FoF1-type ATP synthase, membrane subunit b or b' (COG0711; EC 7.1.2.2): CTCNB1_RS01645 (WP_003065405.1, 156 aa)
- AtpE, FoF1-type ATP synthase, membrane subunit c/Archaeal/vacuolar-type H+-ATPase, subunit K (COG0636; EC 7.1.2.2): CTCNB1_RS01640 (WP_003059376.1, 83 aa)
- AtpI, FoF1-type ATP synthase accessory protein AtpI (COG3312; EC 7.1.2.2): CTCNB1_RS01630 (WP_003065409.1, 154 aa)
Not found in this genome: AtpZ (COG5336), Atp1 (COG5756), AtpR (COG5757)

Pathway or system: FoF1-type ATP synthase.
